TRNA-queuosine biosynthesis in Marinitoga hydrogenitolerans DSM 16785

Class: tRNA modification. Proteins placed by automatic annotation (unreviewed entries).

Member: tRNA-guanosine(34) preQ1 transglycosylase (EC 2.4.2.29). Genes: tgt (SAMN02745164_00223, A0A1M4SKW4)
  7-aminomethyl-7-carbaguanine + guanosine(34) in tRNA = 7-aminomethyl-7-carbaguanosine(34) in tRNA + guanine [RHEA:24104]
Member: S-adenosylmethionine:tRNA ribosyltransferase-isomerase (EC 2.4.99.17). Genes: queA (SAMN02745164_00162, A0A1M4SF02)
  7-aminomethyl-7-carbaguanosine(34) in tRNA + S-adenosyl-L-methionine = epoxyqueuosine(34) in tRNA + adenine + L-methionine + 2 H(+) [RHEA:32155]
Member: epoxyqueuosine reductase (EC 1.17.99.6). Genes: queH (SAMN02745164_01856, A0A1M4Z7L3)
  epoxyqueuosine(34) in tRNA + AH2 = queuosine(34) in tRNA + A + H2O [RHEA:32159]
